# SOST
Organism: Sus scrofa

Receptors in cell-cell communication lists:
1. LRP4: listed by ConnectomeDB2025; inferred from the human pair; PMID 19936252
2. LRP5: listed by ConnectomeDB2025; inferred from the human pair; PMID 15778503
3. LRP6: listed by ConnectomeDB2025; inferred from the human pair; PMID 15778503